EMBL GEMs Saccharopolyspora jiangxiensis CGMCC 4 3529: Transport, Outer Membrane
Organism: Saccharopolyspora jiangxiensis CGMCC 4 3529
13 reactions and 1 gene.
The model file names no subsystems; reactions are grouped by the subsystem or pathway that their identifiers have in BiGG, VMH, KEGG or MetaCyc, so a group may be only a fragment of its pathway.

1. Ketogluconate transport via diffusion  extracellular to periplasm
   2-Dehydro-D-gluconate [extracellular space] ⇌ 2-Dehydro-D-gluconate [periplasm]

2. 4-hydroxybenzaldehyde transport via diffusion (extracellular to periplasm)
   4-Hydroxybenzaldehyde [extracellular space] ⇌ 4-Hydroxybenzaldehyde [periplasm]

3. 4-Hydroxybenzoate transport (extracellular)
   4-Hydroxybenzoate [extracellular space] ⇌ 4-Hydroxybenzoate [periplasm]

4. Arsenate transporter (extracellular to periplasm)
   Arsenate [extracellular space] ⇌ Arsenate [periplasm]

5. Benzoate transport via diffusion (extracellular to periplasm)
   Benzoate [extracellular space] ⇌ Benzoate [periplasm]

6. CHOLS LPAREN ex RPAREN
   Choline sulfate [extracellular space] ⇌ Choline sulfate [periplasm]

7. Deoxyadenosine transport via diffusion (extracellular to periplasm)
   Deoxyadenosine [extracellular space] ⇌ Deoxyadenosine [periplasm]

8. Guanine transport via diffusion (extracellular to periplasm)
   Guanine [extracellular space] ⇌ Guanine [periplasm]

9. 4-hydroxyphenylacetate transport via diffusion (extracellular to periplasm)
   4-Hydroxyphenylacetate [extracellular space] ⇌ 4-Hydroxyphenylacetate [periplasm]
   Genes: WP_093354949.1

10. Isobutyrate transport via diffusion (extracellular to periplasm)
   Isobutyrate [extracellular space] ⇌ Isobutyrate [periplasm]

11. Inosine transport via diffusion (extracellular to periplasm)
   Inosine [extracellular space] ⇌ Inosine [periplasm]

12. Maltohexaose transport via diffusion (extracellular to periplasm) irreversible
   Maltohexaose [extracellular space] → Maltohexaose [periplasm]

13. Protoheme transport irreversible out via diffusion (periplasm to extracellular)
   Protoheme [periplasm] → Protoheme [extracellular space]